EMBL GEMs Pseudomonas benzenivorans DSM 8628: Glutamate metabolism
Organism: Pseudomonas benzenivorans DSM 8628
5 reactions and 7 genes.
The model file names no subsystems; reactions are grouped by the subsystem or pathway that their identifiers have in BiGG, VMH, KEGG or MetaCyc, so a group may be only a fragment of its pathway.

- ATP + L-Glutamate + Ammonium -> ADP + L-Glutamine + H+ + Phosphate in the cytosol. Glutamine synthetase (EC 6.3.1.2), encoded by WP_090440985.1 or WP_090446707.1.
- L-Glutamine + H2O -> L-Glutamate + Ammonium in the cytosol. Glutaminase (EC 6.3.5.5), encoded by WP_090446345.1.
- L-Glutamate + H+ -> 4-Aminobutanoate + CO2 in the cytosol. Glutamate Decarboxylase (EC 4.1.1.15), encoded by WP_090440327.1.
- L-Glutamate + H2O + NAD+ -> 2-Oxoglutarate + H+ + NADH + Ammonium in the cytosol. Glutamate dehydrogenase  NAD (EC 1.4.1.4), encoded by WP_090444846.1.
- 2-Oxoglutarate + L-Glutamine + H+ + NADPH -> 2 L-Glutamate + NADP+ in the cytosol. Glutamate synthase (NADPH) (EC 1.4.1.13), encoded by WP_090440792.1 and WP_090440794.1.